Folate biosynthesis - Gimesia panareensis
KEGG pathway gpn00790
Organism: Gimesia panareensis (Prokaryotes > Bacteria > Planctomycetota > Gimesia)
Genes are placed on KEGG's reference pathway by orthology. The organism may not use every step.
Class: Metabolism > Metabolism of cofactors and vitamins

[PreQ1 biosynthesis, GTP => 7-Aminomethyl-7-deazaguanine (module M00988, complete in this genome)]
Step 1: GTP => Formamidopyrimidine nucleoside triphosphate. GTP + H2O <=> Formamidopyrimidine nucleoside triphosphate (R00428, EC 3.5.4.16). Catalysed by GTP cyclohydrolase IB: folE2 (Pan110_42860).
Step 2: Formamidopyrimidine nucleoside triphosphate => 2,5-Diaminopyrimidine nucleoside triphosphate. Formamidopyrimidine nucleoside triphosphate + H2O <=> 2,5-Diaminopyrimidine nucleoside triphosphate + Formate (R05046, EC 3.5.4.16). Catalysed by GTP cyclohydrolase IB: folE2.
Step 3: 2,5-Diaminopyrimidine nucleoside triphosphate <=> 2,5-Diamino-6-(5'-triphosphoryl-3',4'-trihydroxy-2'-oxopentyl)-amino-4-oxopyrimidine (R05048, EC 3.5.4.16). Catalysed by GTP cyclohydrolase IB: folE2.
Step 4: 2,5-Diamino-6-(5'-triphosphoryl-3',4'-trihydroxy-2'-oxopentyl)-amino-4-oxopyrimidine => 7,8-Dihydroneopterin 3'-triphosphate. 7,8-Dihydroneopterin 3'-triphosphate + H2O <=> 2,5-Diamino-6-(5'-triphosphoryl-3',4'-trihydroxy-2'-oxopentyl)-amino-4-oxopyrimidine (R04639, EC 3.5.4.16). Catalysed by GTP cyclohydrolase IB: folE2.
Step 5: 7,8-Dihydroneopterin 3'-triphosphate => 6-Carboxy-5,6,7,8-tetrahydropterin. 7,8-Dihydroneopterin 3'-triphosphate + H2O <=> 6-Carboxy-5,6,7,8-tetrahydropterin + Acetaldehyde + Triphosphate (R09959, EC 4.1.2.50). Catalysed by 6-pyruvoyltetrahydropterin/6-carboxytetrahydropterin synthase: queD_1 (Pan110_11330), queD_2 (Pan110_61640).
Step 6: 6-Carboxy-5,6,7,8-tetrahydropterin => 7-Carboxy-7-carbaguanine. 6-Carboxy-5,6,7,8-tetrahydropterin <=> 7-Carboxy-7-carbaguanine + Ammonia (R10002, EC 4.3.99.3). Catalysed by 7-carboxy-7-deazaguanine synthase: queE (Pan110_07430).
Step 7: 7-Carboxy-7-carbaguanine => 7-Cyano-7-carbaguanine. 2 ATP + Ammonia + 7-Carboxy-7-carbaguanine <=> 2 AMP + 2 Diphosphate + 7-Cyano-7-carbaguanine (R09978, EC 6.3.4.20). Catalysed by 7-cyano-7-deazaguanine synthase: queC (Pan110_34840).
Step 8: 7-Cyano-7-carbaguanine => 7-Aminomethyl-7-carbaguanine. 7-Aminomethyl-7-carbaguanine + 2 NADP+ <=> 7-Cyano-7-carbaguanine + 2 NADPH + 2 H+ (R07605, EC 1.7.1.13). Catalysed by 7-cyano-7-deazaguanine reductase: queF (Pan110_27790).

[Molybdenum cofactor biosynthesis, GTP => molybdenum cofactor (module M00880, complete in this genome)]
Step 1: GTP => (8S)-3',8-Cyclo-7,8-dihydroguanosine 5'-triphosphate. GTP + S-Adenosyl-L-methionine + Reduced acceptor <=> (8S)-3',8-Cyclo-7,8-dihydroguanosine 5'-triphosphate + 5'-Deoxyadenosine + L-Methionine + Acceptor (R09394, EC 4.1.99.22). Catalysed by GTP 3',8-cyclase: moaA_3 (Pan110_54280).
Step 2: (8S)-3',8-Cyclo-7,8-dihydroguanosine 5'-triphosphate => Precursor Z. (8S)-3',8-Cyclo-7,8-dihydroguanosine 5'-triphosphate + H2O <=> Precursor Z + Diphosphate (R11372, EC 4.6.1.17). Catalysed by cyclic pyranopterin monophosphate synthase: moaC (Pan110_08510).
Step 3: Precursor Z => Molybdopterin. Precursor Z + 2 Thiocarboxy-[sulfur-carrier protein] <=> Molybdopterin + 2 Sulfur-carrier protein (R09395, EC 2.8.1.12). Catalysed by molybdopterin synthase catalytic subunit: moaE (Pan110_54290).
Step 4: Molybdopterin => Adenylated molybdopterin. ATP + Molybdopterin <=> Diphosphate + Adenylated molybdopterin (R09726, EC 2.7.7.75). Catalysed by molybdopterin adenylyltransferase: mog (Pan110_37210).
Step 5: Adenylated molybdopterin => Molybdoenzyme molybdenum cofactor. Adenylated molybdopterin + Molybdate <=> Molybdoenzyme molybdenum cofactor + AMP + H2O (R09735, EC 2.10.1.1). Catalysed by molybdopterin molybdotransferase: moeA (Pan110_60190).

[Tetrahydrofolate biosynthesis, GTP => THF (module M00126, partly present)]
Step 1: GTP => Formamidopyrimidine nucleoside triphosphate. Reaction R00428 (folE2), as in step 1 of module M00988.
Step 2: Formamidopyrimidine nucleoside triphosphate => 2,5-Diaminopyrimidine nucleoside triphosphate. Reaction R05046 (folE2), as in step 2 of module M00988.
Step 3: 2,5-Diaminopyrimidine nucleoside triphosphate => 2,5-Diamino-6-(5'-triphosphoryl-3',4'-trihydroxy-2'-oxopentyl)-amino-4-oxopyrimidine. Reaction R05048 (folE2), as in step 3 of module M00988.
Step 4: 2,5-Diamino-6-(5'-triphosphoryl-3',4'-trihydroxy-2'-oxopentyl)-amino-4-oxopyrimidine => 7,8-Dihydroneopterin 3'-triphosphate. Reaction R04639 (folE2), as in step 4 of module M00988.
Step 5: 7,8-Dihydroneopterin 3'-triphosphate => Dihydroneopterin phosphate. Reaction R04638. No gene is listed for this step.
Step 6: Dihydroneopterin phosphate => 7,8-Dihydroneopterin. Reaction R04621. No gene is listed for this step.
Alternative to steps 5-6: 7,8-Dihydroneopterin 3'-triphosphate => 7,8-Dihydroneopterin. 7,8-Dihydroneopterin 3'-triphosphate + 3 H2O <=> 7,8-Dihydroneopterin + 3 Orthophosphate (R04620, EC 3.1.3.1). Catalysed by alkaline phosphatase: phoA (Pan110_05930); alkaline phosphatase D: phoD (Pan110_52200), Pan110_58240.
Step 7: 7,8-Dihydroneopterin => 6-(Hydroxymethyl)-7,8-dihydropterin. Reaction R03504. No gene is listed for this step.
Step 8: 6-(Hydroxymethyl)-7,8-dihydropterin => 6-Hydroxymethyl-7,8-dihydropterin diphosphate. ATP + 6-(Hydroxymethyl)-7,8-dihydropterin <=> AMP + 6-Hydroxymethyl-7,8-dihydropterin diphosphate (R03503, EC 2.7.6.3). Catalysed by 2-amino-4-hydroxy-6-hydroxymethyldihydropteridine diphosphokinase: sulD (Pan110_27430), folK (Pan110_41210).
Step 9: From the product of step 7: 6-(Hydroxymethyl)-7,8-dihydropterin => Dihydropteroate. 6-(Hydroxymethyl)-7,8-dihydropterin + 4-Aminobenzoate <=> Dihydropteroate + H2O (R03066, EC 2.5.1.15). Catalysed by dihydropteroate synthase: folP (Pan110_49830).
Step 10: From the product of step 8: 6-Hydroxymethyl-7,8-dihydropterin diphosphate => Dihydropteroate. 6-Hydroxymethyl-7,8-dihydropterin diphosphate + 4-Aminobenzoate <=> Diphosphate + Dihydropteroate (R03067, EC 2.5.1.15). Catalysed by dihydropteroate synthase: folP.
Step 11: Dihydropteroate => Dihydrofolate. ATP + Dihydropteroate + L-Glutamate <=> ADP + Orthophosphate + Dihydrofolate (R02237, EC 6.3.2.12, 6.3.2.17). Catalysed by dihydrofolate synthase / folylpolyglutamate synthase: Pan110_26530.
Step 12: Dihydrofolate <=> Tetrahydrofolate. Reaction R00936 or R00939. No gene is listed for this step.

[Further reactions]
GTP => 2,5-Diamino-6-(5-phospho-D-ribosylamino)pyrimidin-4(3H)-one. GTP + 4 H2O <=> Formate + 2,5-Diamino-6-(5-phospho-D-ribosylamino)pyrimidin-4(3H)-one + 2 Orthophosphate (R00425, EC 3.5.4.25). Catalysed by 3,4-dihydroxy 2-butanone 4-phosphate synthase / GTP cyclohydrolase II: ribBA (Pan110_11640).
7,8-Dihydroneopterin 3'-triphosphate => 6-Pyruvoyltetrahydropterin. 7,8-Dihydroneopterin 3'-triphosphate <=> 6-Pyruvoyltetrahydropterin + Triphosphate (R04286, EC 4.2.3.12). Catalysed by 6-pyruvoyltetrahydropterin/6-carboxytetrahydropterin synthase: queD_1, queD_2.
7,8-Dihydroneopterin 3'-triphosphate <=> 7,8-Dihydromonapterin 3'-triphosphate (R11082, EC 5.1.99.7). Catalysed by D-erythro-7,8-dihydroneopterin triphosphate epimerase: folX (Pan110_27420).
Tetrahydrofolate <=> THF-L-glutamate. ATP + Tetrahydrofolate + L-Glutamate <=> ADP + Orthophosphate + THF-L-glutamate (R00942, EC 6.3.2.17). Catalysed by dihydrofolate synthase / folylpolyglutamate synthase: Pan110_26530.
4a-Hydroxytetrahydrobiopterin => Dihydrobiopterin. 4a-Hydroxytetrahydrobiopterin <=> Dihydrobiopterin + H2O (R04734, EC 4.2.1.96). Catalysed by 4a-hydroxytetrahydrobiopterin dehydratase: Pan110_22740.
Molybdoenzyme molybdenum cofactor => Guanylyl molybdenum cofactor. Molybdoenzyme molybdenum cofactor + GTP <=> Guanylyl molybdenum cofactor + Diphosphate (R11581, EC 2.7.7.77). Catalysed by molybdenum cofactor guanylyltransferase: Pan110_38980.
Molybdoenzyme molybdenum cofactor => Cytidylyl molybdenum cofactor. Molybdoenzyme molybdenum cofactor + CTP <=> Cytidylyl molybdenum cofactor + Diphosphate (R11582, EC 2.7.7.76). Catalysed by molybdenum cofactor cytidylyltransferase: mocA (Pan110_38320).
Chorismate => 4-Amino-4-deoxychorismate. Chorismate + L-Glutamine <=> 4-Amino-4-deoxychorismate + L-Glutamate (R01716, EC 2.6.1.85). Catalysed by para-aminobenzoate synthetase component II: pabA (Pan110_22710); para-aminobenzoate synthetase component I: pabB (Pan110_22720).
5,6,7,8-Tetrahydromethanopterin => Tetrahydrosarcinapterin. ATP + 5,6,7,8-Tetrahydromethanopterin + L-Glutamate <=> ADP + Orthophosphate + Tetrahydrosarcinapterin (R09594, EC 6.3.2.33). Catalysed by tetrahydromethanopterin:alpha-L-glutamate ligase: rimK_1 (Pan110_11870).
5-Phospho-alpha-D-ribose 1-diphosphate + 4-Hydroxybenzoate => 4-(beta-D-Ribofuranosyl)phenol 5'-phosphate. 5-Phospho-alpha-D-ribose 1-diphosphate + 4-Hydroxybenzoate <=> 4-(beta-D-Ribofuranosyl)phenol 5'-phosphate + CO2 + Diphosphate (R11102, EC 2.4.2.54). Catalysed by beta-ribofuranosylaminobenzene 5'-phosphate synthase: Pan110_10840.
THF-polyglutamate <=> THF-polyglutamate. ATP + THF-polyglutamate(n) + L-Glutamate <=> ADP + Orthophosphate + THF-polyglutamate(n+1) (R04241, EC 6.3.2.17). Catalysed by dihydrofolate synthase / folylpolyglutamate synthase: Pan110_26530.

[Modules complete in this genome]
Molybdenum cofactor biosynthesis, GTP => molybdenum cofactor (M00880)
PreQ1 biosynthesis, GTP => 7-Aminomethyl-7-deazaguanine (M00988)
